Organism: Musa acuminata
Source: MapMan bin assignment (PLAZA 5.0)

Genes assigned to this bin (1):
- Ma03_g00270

MapMan bin: RNA biosynthesis > RNA polymerase I-dependent transcription > transcription initiation factor (CCG/MEE12)
Identifier: 15.2.3
Parent bin: RNA biosynthesis > RNA polymerase I-dependent transcription
